Organism: Coprococcus hominis (ex Arizal et al. 2022). Proteins placed by automatic annotation (unreviewed entries).

Member: purine-nucleoside phosphorylase (EC 2.4.2.1). Genes: H9Q76_06355 (A0A7G9FQQ9)
  a purine 2'-deoxy-D-ribonucleoside + phosphate = a purine nucleobase + 2-deoxy-alpha-D-ribose 1-phosphate [RHEA:36431]

Pathway: purine nucleoside salvage (purine metabolism) in Coprococcus hominis (ex Arizal et al. 2022).
